Organism: Marinobacter zhejiangensis. Proteins placed by automatic annotation (unreviewed entries).

Sub-pathway: phosphatidylglycerol from CDP-diacylglycerol
Step 2 of 2: phosphatidylglycerophosphatase (EC 3.1.3.27). Genes: SAMN04487963_3087 (A0A1I4S8W0)
  a 1,2-diacyl-sn-glycero-3-phospho-(1'-sn-glycero-3'-phosphate) + H2O = a 1,2-diacyl-sn-glycero-3-phospho-(1'-sn-glycerol) + phosphate [RHEA:33751]

Pathway: phosphatidylglycerol biosynthesis (phospholipid metabolism) in Marinobacter zhejiangensis.
